S-methyl-5-thio-α-D-ribose 1-phosphate degradation I

Organism: Homo sapiens
Source: HumanCyc 17.1
This pathway was predicted computationally in this organism.

Identifier: PWY-6755
Synonyms: S-methyl-5-thio-α-D-ribose 1-phosphate degradation I
Pathway class: S-methyl-5-thio-α-D-ribose 1-phosphate Degradation
Evidence: computational

Reaction steps:
1. S-methyl-5-thio-α-D-ribose 1-phosphate => 5-methylthioribulose-1-phosphate (EC 5.3.1.23; 5.3.1.23-RXN)
   enzyme: Methylthioribose-1-phosphate isomerase, encoded by MRI1; located in cytoplasm
2. 5-methylthioribulose-1-phosphate => 5-(methylthio)-2,3-dioxopentyl phosphate + H2O (EC 4.2.1.109; R145-RXN)
   enzyme: Probable methylthioribulose-1-phosphate dehydratase, encoded by APIP
3. 5-(methylthio)-2,3-dioxopentyl phosphate => H+ + 2-hydroxy-5-(methylthio)-3-oxopent-1-enyl phosphate (EC 5.3.2.5; R82-RXN)
   enzyme: Enolase-phosphatase E1, encoded by ENOPH1
4. H2O + 2-hydroxy-5-(methylthio)-3-oxopent-1-enyl phosphate => 1,2-dihydroxy-5-(methylthio)pent-1-en-3-one + phosphate (EC 3.1.3.87; R83-RXN)
   enzyme: Enolase-phosphatase E1, encoded by ENOPH1
5. 1,2-dihydroxy-5-(methylthio)pent-1-en-3-one + oxygen => H+ + formate + 2-oxo-4-methylthiobutanoate (EC 1.13.11.54; R147-RXN)
   enzyme: 1,2-dihydroxy-3-keto-5-methylthiopentene dioxygenase, encoded by ADI1
6. 2-oxo-4-methylthiobutanoate + a standard α amino acid <=> L-methionine + a 2-oxo carboxylate (EC 2.6.1.88; R15-RXN)
   no enzyme is linked to this step in the database

Genes (4): MRI1, APIP, ENOPH1, ADI1
